Organism: Mus musculus (translated from human by orthology)

Regulation collected from pathway and interaction resources:
1. Bmpr2 (Bone morphogenetic protein receptor type-2) acts on [this gene product] [HPRD, PhosphoPoint; PMID 15188402]
2. Binding partners, no direction known: Lrrc45 [HuRI, IntAct; PMID 32296183]

Target: Ccdc89
Identifier: Q9DA73
Protein name: Coiled-coil domain-containing protein 89